# Glyoxylate and dicarboxylate metabolism - Prevotella communis
KEGG pathway pcou00630
Organism: Prevotella communis (Prokaryotes > Bacteria > Bacteroidota > Prevotella)
Projected from a reference pathway through KEGG orthologs, so not all of it need apply to this organism.
Class: Metabolism > Carbohydrate metabolism

Propanoyl-CoA metabolism, propanoyl-CoA => succinyl-CoA (module M00741, partly present)
1. Propanoyl-CoA => (S)-Methylmalonyl-CoA. Reaction R01859. No gene is listed for this step.
2. (S)-Methylmalonyl-CoA => (R)-Methylmalonyl-CoA. (R)-Methylmalonyl-CoA <=> (S)-Methylmalonyl-CoA (R02765, EC 5.1.99.1). Catalysed by methylmalonyl-CoA/ethylmalonyl-CoA epimerase: mce (L6468_08395).
3. (R)-Methylmalonyl-CoA <=> Succinyl-CoA (R00833, EC 5.4.99.2). Catalysed by methylmalonyl-CoA mutase: mutA (L6468_04515), scpA (L6468_04520).

Further reactions
(2S)-Ethylmalonyl-CoA <=> (2R)-Ethylmalonyl-CoA (R09979, EC 5.1.99.1). Catalysed by methylmalonyl-CoA/ethylmalonyl-CoA epimerase: mce.
2-Phosphoglycolate => Glycolate. 2-Phosphoglycolate + H2O <=> Glycolate + Orthophosphate (R01334, EC 3.1.3.18). Catalysed by phosphoglycolate phosphatase: L6468_11115.
Glycine => L-Serine. 5,10-Methylenetetrahydrofolate + Glycine + H2O <=> Tetrahydrofolate + L-Serine (R00945, EC 2.1.2.1). Catalysed by glycine hydroxymethyltransferase: L6468_10105.
Hydroxypyruvate => D-Glycerate. D-Glycerate + NAD+ <=> Hydroxypyruvate + NADH + H+ (R01388, EC 1.1.1.29). Catalysed by glycerate dehydrogenase: L6468_09505.
Glycine => Ammonia. Glycine + Tetrahydrofolate + NAD+ <=> 5,10-Methylenetetrahydrofolate + Ammonia + CO2 + NADH + H+ (R01221, EC 1.4.1.27). Catalysed by glycine cleavage system P protein (glycine dehydrogenase) subunit 1: gcvPA (L6468_03170); glycine cleavage system P protein (glycine dehydrogenase) subunit 2: gcvPB (L6468_03175); dihydrolipoyl dehydrogenase: L6468_03180; glycine cleavage system T protein (aminomethyltransferase): gcvT (L6468_03160); glycine cleavage system H protein: gcvH (L6468_03165).
(S)-Malate <=> Oxaloacetate. (S)-Malate + NAD+ <=> Oxaloacetate + NADH + H+ (R00342, EC 1.1.1.37). Catalysed by malate dehydrogenase: L6468_02110.
Glycolaldehyde <=> Glycolate. Glycolaldehyde + NAD+ + H2O <=> Glycolate + NADH + H+ (R01333, EC 1.2.1.21). Catalysed by lactaldehyde dehydrogenase / glycolaldehyde dehydrogenase: aldA (L6468_03210).
Glycolate <=> Glyoxylate. Glycolate + NAD+ <=> Glyoxylate + NADH + H+ (R00717, EC 1.1.1.29). Catalysed by glycerate dehydrogenase: L6468_09505.
L-Glutamate => L-Glutamine. ATP + L-Glutamate + Ammonia <=> ADP + Orthophosphate + L-Glutamine (R00253, EC 6.3.1.2). Catalysed by glutamine synthetase: L6468_01170, L6468_10650.
D-Glycerate => 2-Phospho-D-glycerate. D-Glycerate + ATP <=> 2-Phospho-D-glycerate + ADP (R08572, EC 2.7.1.165). Catalysed by glycerate 2-kinase: L6468_04100.
Acetate => Acetyl-CoA. ATP + Acetate + CoA <=> AMP + Diphosphate + Acetyl-CoA (R00235, EC 6.2.1.1). Catalysed by acetyl-CoA synthetase: L6468_01740.
4-Hydroxy-2-oxoglutarate <=> Pyruvate + Glyoxylate (R00470, EC 4.1.3.42). Catalysed by 2-dehydro-3-deoxyphosphogluconate aldolase / (4S)-4-hydroxy-2-oxoglutarate aldolase: L6468_05695.
N-Formylderivatives => Formate. 10-Formyltetrahydrofolate + H2O <=> Formate + Tetrahydrofolate (R00944, EC 3.5.1.10). Catalysed by formyltetrahydrofolate deformylase: purU (L6468_07475).

Compounds on the reference map, across all species
Oxygen; CO2; Ammonia; Pyruvate; Acetyl-CoA; L-Glutamate; 2-Oxoglutarate; Hydrogen peroxide; Acetate; Oxaloacetate; Glycine; Succinate; Glyoxylate; Formate; L-Glutamine; L-Serine; Succinyl-CoA; Propanoyl-CoA; Glycerone phosphate; Butanoyl-CoA; (S)-Malate; Citrate; Glycolate; Hydroxypyruvate; 3-Phospho-D-glycerate; Oxalate; D-Glycerate; Glycolaldehyde; Isocitrate; Oxalyl-CoA; Acetoacetyl-CoA; cis-Aconitate; meso-Tartaric acid; 2-Phospho-D-glycerate; (S)-Methylmalonyl-CoA; Formyl-CoA; Crotonoyl-CoA; Pentanoyl-CoA; (R,R)-Tartaric acid; Dihydroxyfumarate; 2-Phosphoglycolate; 4-Hydroxy-2-oxoglutarate; 2-Hydroxy-3-oxopropanoate; D-Ribulose 1,5-bisphosphate; (R)-Methylmalonyl-CoA; Ethylene glycol; Mesaconate; 3-Ethylmalate; 3-Oxalomalate; 3-Propylmalate; Formyl phosphate; 2-Hydroxy-3-oxoadipate; 2-Hydroxy-3-oxosuccinate; trans-2,3-Epoxysuccinate; (R)-3-Hydroxybutanoyl-CoA; L-threo-3-Methylaspartate; L-Malyl-CoA; L-erythro-3-Methylmalyl-CoA; 2-Methylfumaryl-CoA; N-Formylderivatives; (2S)-Ethylmalonyl-CoA; (2S)-Methylsuccinyl-CoA; (2R)-Ethylmalonyl-CoA; D-Ribulose 1-phosphate

Modules complete in this genome
Glycine cleavage system (M00621)

Related pathways
Glycolysis / Gluconeogenesis; Citrate cycle (TCA cycle); Pentose phosphate pathway; Ascorbate and aldarate metabolism; Purine metabolism; Alanine, aspartate and glutamate metabolism; Glycine, serine and threonine metabolism; Pyruvate metabolism; Carbon fixation by Calvin cycle; Vitamin B6 metabolism; Nitrogen metabolism
